Phosphatidylglycerol biosynthesis in Candidatus Aquirickettsiella gammari

Class: Phospholipid metabolism. Proteins placed by automatic annotation (unreviewed entries).

Sub-pathway: phosphatidylglycerol from CDP-diacylglycerol
Step 2 of 2: phosphatidylglycerophosphatase (EC 3.1.3.27). Genes: CFE62_004395 (A0A370CIJ1)
  a 1,2-diacyl-sn-glycero-3-phospho-(1'-sn-glycero-3'-phosphate) + H2O = a 1,2-diacyl-sn-glycero-3-phospho-(1'-sn-glycerol) + phosphate [RHEA:33751]
